Organism: Homo sapiens
Evidence: text mining, prediction, high-throughput screens or automatic expansion of pathway diagrams; not curated as such by hand

Text-mined or predicted regulation:
Transcription factors without a cited paper, each regulates transcription of [this gene product]: ADNP, BACH2, BCL6, EBF1, ETV6, LYL1, MEF2B, RBPJ [ReMap, DoRothEA confidence D]; CEBPA, CTCF, EGR1, ESR1, FOS, FOXA1, GATA3, HNF4A, SOX2, STAT1, TAL1, TFAP2C [PAZAR, DoRothEA confidence D]

Intercellular roles and location: intracellular

Target: HMGB1P1
Identifier: B2RPK0
Protein name: High mobility group protein B1-like 1